Butanoate metabolism in Hirschia maritima DSM 19733
Subsystem of EMBL GEMs Hirschia maritima DSM 19733, a genome-scale metabolic model of Hirschia maritima DSM 19733. It holds 3 reactions and 1 gene.
The model file names no subsystems; reactions are grouped by the subsystem or pathway that their identifiers have in BiGG, VMH, KEGG or MetaCyc, so a group may be only a fragment of its pathway.

- NAD+ + R Acetoin -> H+ + NADH + Diacetyl in the cytosol. Acetoin dehydrogenase (EC 1.1.1.303), encoded by WP_018995475.1.
- NADP+ + R Acetoin -> H+ + NADPH + Diacetyl in the cytosol. Acetoin dehydrogenase, encoded by WP_018995475.1.
- CO2 + H2O <-> H+ + Bicarbonate in the cytosol. HCO3 equilibration reaction (EC 4.2.1.1), spontaneous (no gene).